Organism: Volvox africanus. Proteins placed by automatic annotation (unreviewed entries).

Sub-pathway: CDP-diacylglycerol from sn-glycerol 3-phosphate
Step 3 of 3: phosphatidate cytidylyltransferase (EC 2.7.7.41). Genes: Vafri_4359 (A0A8J4AW43)
  a 1,2-diacyl-sn-glycero-3-phosphate + CTP + H(+) = a CDP-1,2-diacyl-sn-glycerol + diphosphate [RHEA:16229]

Not placed at a step:
Other members. Genes: Vafri_3005 (A0A8J4AQL8)

Pathway: CDP-diacylglycerol biosynthesis (phospholipid metabolism) in Volvox africanus.
